Organism: Fundicoccus ignavus. Proteins placed by automatic annotation (unreviewed entries).

Sub-pathway: XMP from IMP
Step 1 of 1: IMP dehydrogenase (EC 1.1.1.205). Genes: guaB (GIY09_09010, A0A6I2GDT7)
  IMP + NAD(+) + H2O = XMP + NADH + H(+) [RHEA:11708]

Pathway: XMP biosynthesis via de novo pathway (purine metabolism) in Fundicoccus ignavus.
